Organism: Mycobacteroides chelonae. Proteins placed by automatic annotation (unreviewed entries).

Member: ethanolamine ammonia-lyase (EC 4.3.1.7). Genes: eutB (BKG84_22040, A0A1S1LWR4), eutC (BKG84_22035, A0A1S1M1Q7), eutC (BKG84_16895, A0A1S1M406), eutB (BKG84_16890, A0A1S1MBA1)
  ethanolamine = acetaldehyde + NH4(+) [RHEA:15313]

Pathway: ethanolamine degradation (amine and polyamine degradation) in Mycobacteroides chelonae.
